Pathway: RNA polymerase - Natrinema pallidum
KEGG pathway npl03020
Organism: Natrinema pallidum (Prokaryotes > Archaea > Methanobacteriota > Natrinema)
Genes are placed on KEGG's reference pathway by orthology. The organism may not use every step.
Class: Genetic Information Processing > Transcription

Genes
* rpoB (FGF80_16195): DNA-directed RNA polymerase subunit B [K03044; EC 2.7.7.6]
* FGF80_16200: DNA-directed RNA polymerase subunit B'' [K03045; EC 2.7.7.6]
* FGF80_16190: DNA-directed RNA polymerase subunit A' [K03041; EC 2.7.7.6]
* rpoA2 (FGF80_16185): DNA-directed RNA polymerase subunit A'' [K03042; EC 2.7.7.6]
* FGF80_03190: DNA-directed RNA polymerase subunit D [K03047; EC 2.7.7.6]
* FGF80_10330: DNA-directed RNA polymerase subunit L [K03056; EC 2.7.7.6]
* FGF80_07825: DNA-directed RNA polymerase [K03049; EC 2.7.7.6]
* FGF80_03390: RNA polymerase Rpb4 family protein [K03051; EC 2.7.7.6]
* FGF80_16205: DNA-directed RNA polymerase subunit H [K03053; EC 2.7.7.6]
* FGF80_03220: DNA-directed RNA polymerase subunit K [K03055; EC 2.7.7.6]
* FGF80_03215: DNA-directed RNA polymerase subunit N [K03058; EC 2.7.7.6]
* FGF80_12635: DNA-directed RNA polymerase subunit P [K03059; EC 2.7.7.6]
